MapMan bin: Protein translocation > mitochondrion > inner mitochondrion membrane TIM translocation system > component Tim23
Species: Aegilops tauschii
Database: MapMan bin assignment (PLAZA 5.0)
Identifier: 23.2.3.5
Parent bin: Protein translocation > mitochondrion > inner mitochondrion membrane TIM translocation system

Genes assigned to this bin (4):
- AET2Gv20894700
- AET4Gv20886600
- AET1Gv20474900
- AET4Gv20791400
